# Cagra.1952s0032 targets

Organism: Capsella grandiflora
Source: PlantRegMap
Method: promoter scan with the factor's binding motif, no further support

Genes with the motif in their promoter (383):
Cagra.0001s0024, Cagra.0003s0010, Cagra.0003s0013, Cagra.0007s0060, Cagra.0007s0070, Cagra.0007s0071, Cagra.0026s0003, Cagra.0026s0058, Cagra.0026s0061, Cagra.0050s0004, Cagra.0050s0010, Cagra.0050s0011, Cagra.0050s0055, Cagra.0056s0002, Cagra.0076s0003, Cagra.0084s0067, Cagra.0084s0083, Cagra.0086s0029, Cagra.0086s0040, Cagra.0096s0026, Cagra.0096s0067, Cagra.0096s0075, Cagra.0096s0076, Cagra.0096s0077, Cagra.0104s0026,
Cagra.0110s0005, Cagra.0114s0071, Cagra.0134s0015, Cagra.0147s0012, Cagra.0154s0037, Cagra.0157s0012, Cagra.0157s0013, Cagra.0173s0015, Cagra.0216s0031, Cagra.0239s0013, Cagra.0239s0071, Cagra.0248s0030, Cagra.0248s0118, Cagra.0248s0119, Cagra.0255s0030, Cagra.0263s0025, Cagra.0301s0010, Cagra.0301s0055, Cagra.0316s0022, Cagra.0316s0046, Cagra.0342s0035, Cagra.0342s0043, Cagra.0342s0051, Cagra.0381s0005, Cagra.0402s0005,
Cagra.0402s0040, Cagra.0402s0051, Cagra.0402s0055, Cagra.0402s0066, Cagra.0402s0067, Cagra.0410s0010, Cagra.0434s0007, Cagra.0434s0008, Cagra.0434s0039, Cagra.0447s0006, Cagra.0450s0011, Cagra.0483s0050, Cagra.0493s0006, Cagra.0531s0014, Cagra.0535s0001, Cagra.0537s0017, Cagra.0541s0002, Cagra.0551s0015, Cagra.0551s0021, Cagra.0551s0039, Cagra.0562s0053, Cagra.0568s0076, Cagra.0570s0047, Cagra.0578s0073, Cagra.0578s0074,
Cagra.0578s0075, Cagra.0605s0028, Cagra.0612s0064, Cagra.0628s0004, Cagra.0628s0007, Cagra.0635s0039, Cagra.0664s0012, Cagra.0664s0061, Cagra.0686s0058, Cagra.0698s0017, Cagra.0698s0021, Cagra.0712s0006, Cagra.0716s0053, Cagra.0716s0054, Cagra.0799s0033, Cagra.0804s0008, Cagra.0812s0022, Cagra.0824s0003, Cagra.0824s0102, Cagra.0834s0015, Cagra.0834s0047, Cagra.0844s0038, Cagra.0844s0039, Cagra.0851s0001, Cagra.0888s0035,
Cagra.0891s0007, Cagra.0891s0099, Cagra.0897s0010, Cagra.0897s0041, Cagra.0909s0016, Cagra.0909s0024, Cagra.0917s0007, Cagra.0917s0040, Cagra.0925s0074, Cagra.0952s0005, Cagra.0959s0004, Cagra.0993s0083, Cagra.0993s0112, Cagra.0998s0002, Cagra.1013s0037, Cagra.10149s0001, Cagra.1033s0015, Cagra.1033s0016, Cagra.1036s0007, Cagra.1036s0026, Cagra.10413s0003, Cagra.1051s0002, Cagra.10840s0010, Cagra.10875s0001, Cagra.1095s0001,
Cagra.1111s0006, Cagra.11216s0007, Cagra.1125s0014, Cagra.1150s0013, Cagra.1150s0022, Cagra.11546s0016, Cagra.1157s0011, Cagra.1157s0020, Cagra.1189s0022, Cagra.1194s0061, Cagra.1194s0072, Cagra.12068s0001, Cagra.12145s0001, Cagra.12206s0007, Cagra.1225s0086, Cagra.1226s0034, Cagra.1226s0070, Cagra.12428s0009, Cagra.1261s0017, Cagra.1262s0042, Cagra.1268s0008, Cagra.1268s0041, Cagra.1310s0011, Cagra.1310s0014, Cagra.1317s0039,
Cagra.1317s0041, Cagra.1317s0057, Cagra.1317s0058, Cagra.1329s0003, Cagra.1336s0004, Cagra.1336s0027, Cagra.13389s0012, Cagra.1360s0005, Cagra.1361s0030, Cagra.1361s0031, Cagra.1361s0047, Cagra.1365s0008, Cagra.1365s0094, Cagra.1365s0117, Cagra.13768s0014, Cagra.13768s0015, Cagra.1383s0042, Cagra.1383s0043, Cagra.1390s0010, Cagra.1399s0005, Cagra.14002s0008, Cagra.1433s0001, Cagra.14571s0008, Cagra.15036s0027, Cagra.15046s0002,
Cagra.1504s0007, Cagra.1508s0059, Cagra.1508s0135, Cagra.1517s0010, Cagra.1535s0013, Cagra.15487s0002, Cagra.1549s0007, Cagra.1561s0026, Cagra.1562s0038, Cagra.1569s0006, Cagra.1569s0018, Cagra.1595s0001, Cagra.1597s0010, Cagra.16217s0002, Cagra.1632s0011, Cagra.1632s0037, Cagra.1637s0009, Cagra.1642s0033, Cagra.1642s0082, Cagra.1655s0016, Cagra.1658s0011, Cagra.16630s0011, Cagra.1671s0049, Cagra.1671s0269, Cagra.16749s0001,
Cagra.1681s0054, Cagra.1681s0055, Cagra.1696s0003, Cagra.1702s0003, Cagra.1725s0076, Cagra.1725s0123, Cagra.1725s0143, Cagra.1735s0002, Cagra.1735s0003, Cagra.1742s0050, Cagra.1744s0010, Cagra.17470s0001, Cagra.17470s0002, Cagra.1757s0006, Cagra.1822s0023, Cagra.1822s0083, Cagra.1838s0009, Cagra.18459s0005, Cagra.18491s0002, Cagra.1850s0026, Cagra.1884s0015, Cagra.1889s0001, Cagra.1914s0007, Cagra.1917s0021, Cagra.1945s0011,
Cagra.1952s0018, Cagra.1961s0045, Cagra.1968s0002, Cagra.19778s0002, Cagra.2007s0028, Cagra.2021s0005, Cagra.20893s0002, Cagra.2098s0013, Cagra.2098s0042, Cagra.2117s0018, Cagra.2117s0047, Cagra.2117s0052, Cagra.2145s0002, Cagra.2179s0030, Cagra.2186s0001, Cagra.2197s0003, Cagra.2197s0038, Cagra.2235s0036, Cagra.2238s0016, Cagra.2238s0028, Cagra.22732s0001, Cagra.2275s0001, Cagra.2281s0004, Cagra.2381s0022, Cagra.23981s0001,
Cagra.2453s0016, Cagra.2495s0021, Cagra.25155s0006, Cagra.2515s0058, Cagra.2515s0059, Cagra.2515s0073, Cagra.2519s0022, Cagra.2519s0043, Cagra.2552s0010, Cagra.2584s0012, Cagra.25917s0011, Cagra.2623s0008, Cagra.2623s0009, Cagra.2625s0020, Cagra.2625s0025, Cagra.2662s0005, Cagra.2848s0028, Cagra.2849s0004, Cagra.2849s0011, Cagra.2849s0012, Cagra.2864s0002, Cagra.2969s0005, Cagra.2991s0016, Cagra.3005s0003, Cagra.3126s0002,
Cagra.3126s0018, Cagra.3132s0028, Cagra.3134s0011, Cagra.3182s0003, Cagra.3264s0011, Cagra.3264s0015, Cagra.3343s0003, Cagra.3356s0062, Cagra.3366s0025, Cagra.3373s0009, Cagra.3380s0007, Cagra.3418s0017, Cagra.3467s0046, Cagra.3501s0047, Cagra.3501s0126, Cagra.3501s0127, Cagra.3514s0013, Cagra.3517s0017, Cagra.3517s0054, Cagra.3519s0007, Cagra.3528s0008, Cagra.3678s0002, Cagra.3706s0020, Cagra.3802s0010, Cagra.3807s0040,
Cagra.3807s0043, Cagra.3807s0046, Cagra.3807s0056, Cagra.3807s0060, Cagra.3862s0002, Cagra.3954s0008, Cagra.4003s0015, Cagra.4003s0040, Cagra.4003s0041, Cagra.4082s0010, Cagra.4093s0003, Cagra.4122s0002, Cagra.4138s0005, Cagra.4153s0016, Cagra.4190s0009, Cagra.4222s0006, Cagra.4243s0006, Cagra.4243s0007, Cagra.4306s0012, Cagra.4354s0021, Cagra.4395s0058, Cagra.4395s0080, Cagra.4395s0104, Cagra.4395s0162, Cagra.4395s0163,
Cagra.4395s0171, Cagra.4395s0221, Cagra.4396s0030, Cagra.4399s0021, Cagra.4553s0031, Cagra.4622s0004, Cagra.4739s0015, Cagra.4922s0001, Cagra.4961s0011, Cagra.5013s0004, Cagra.5070s0011, Cagra.5105s0003, Cagra.5118s0016, Cagra.5118s0024, Cagra.5118s0029, Cagra.5222s0003, Cagra.5249s0015, Cagra.5323s0012, Cagra.5341s0005, Cagra.5414s0031, Cagra.5641s0039, Cagra.5647s0042, Cagra.5647s0048, Cagra.5711s0002, Cagra.5742s0010,
Cagra.5770s0001, Cagra.5770s0003, Cagra.5770s0007, Cagra.6008s0004, Cagra.6019s0007, Cagra.6034s0007, Cagra.6133s0035, Cagra.6169s0001, Cagra.6169s0002, Cagra.6652s0006, Cagra.6677s0005, Cagra.6722s0002, Cagra.6777s0002, Cagra.6777s0025, Cagra.6942s0014, Cagra.6942s0019, Cagra.6943s0031, Cagra.7028s0002, Cagra.7053s0021, Cagra.7220s0003, Cagra.7474s0002, Cagra.7526s0013, Cagra.7848s0001, Cagra.8005s0005, Cagra.8193s0004,
Cagra.8287s0004, Cagra.8563s0003, Cagra.8586s0005, Cagra.8874s0009, Cagra.8942s0003, Cagra.9536s0021, Cagra.9601s0001, Cagra.9908s0002
